# Peptidoglycan biosynthesis - Nostoc punctiforme
KEGG pathway npu00550
Organism: Nostoc punctiforme (Prokaryotes > Bacteria > Cyanobacteriota > Nostoc)
Projected from a reference pathway through KEGG orthologs, so not all of it need apply to this organism.
Class: Metabolism > Glycan biosynthesis and metabolism

Reactions:
  UDP-N-acetyl-alpha-D-glucosamine => UDP-N-acetyl-3-(1-carboxyvinyl)-D-glucosamine. Phosphoenolpyruvate + UDP-N-acetyl-alpha-D-glucosamine <=> UDP-N-acetyl-3-(1-carboxyvinyl)-D-glucosamine + Orthophosphate (R00660, EC 2.5.1.7). Catalysed by UDP-N-acetylglucosamine 1-carboxyvinyltransferase: Npun_R5719.
  UDP-N-acetyl-3-(1-carboxyvinyl)-D-glucosamine => UDP-N-acetylmuramate. UDP-N-acetylmuramate + NAD+ <=> UDP-N-acetyl-3-(1-carboxyvinyl)-D-glucosamine + NADH + H+ (R03191, EC 1.3.1.98). Catalysed by UDP-N-acetylmuramate dehydrogenase: Npun_F0447.
  UDP-N-acetylmuramate => UDP-N-acetylmuramoyl-L-alanine. ATP + UDP-N-acetylmuramate + L-Alanine <=> ADP + Orthophosphate + UDP-N-acetylmuramoyl-L-alanine (R03193, EC 6.3.2.8). Catalysed by UDP-N-acetylmuramate--alanine ligase: Npun_F0446.
  UDP-N-acetylmuramoyl-L-alanine => UDP-N-acetylmuramoyl-L-alanyl-D-glutamate. ATP + UDP-N-acetylmuramoyl-L-alanine + D-Glutamate <=> ADP + Orthophosphate + UDP-N-acetylmuramoyl-L-alanyl-D-glutamate (R02783, EC 6.3.2.9). Catalysed by UDP-N-acetylmuramoylalanine--D-glutamate ligase: Npun_R4009.
  UDP-N-acetylmuramoyl-L-alanyl-gamma-D-glutamyl-L-lysine + D-Alanyl-D-alanine => UDPMurNAc(oyl-L-Ala-D-gamma-Glu-L-Lys-D-Ala-D-Ala). ATP + UDP-N-acetylmuramoyl-L-alanyl-gamma-D-glutamyl-L-lysine + D-Alanyl-D-alanine <=> ADP + Orthophosphate + UDPMurNAc(oyl-L-Ala-D-gamma-Glu-L-Lys-D-Ala-D-Ala) (R04573, EC 6.3.2.10). Catalysed by UDP-N-acetylmuramoyl-tripeptide--D-alanyl-D-alanine ligase: Npun_F4185.
  UDPMurNAc(oyl-L-Ala-D-gamma-Glu-L-Lys-D-Ala-D-Ala) + di-trans,poly-cis-Undecaprenyl phosphate => MurAc(oyl-L-Ala-D-gamma-Glu-L-Lys-D-Ala-D-Ala)-diphospho-undecaprenol. UDPMurNAc(oyl-L-Ala-D-gamma-Glu-L-Lys-D-Ala-D-Ala) + di-trans,poly-cis-Undecaprenyl phosphate <=> UMP + MurAc(oyl-L-Ala-D-gamma-Glu-L-Lys-D-Ala-D-Ala)-diphospho-undecaprenol (R05629, EC 2.7.8.13). Catalysed by phospho-N-acetylmuramoyl-pentapeptide-transferase: Npun_F3940.
  MurAc(oyl-L-Ala-D-gamma-Glu-L-Lys-D-Ala-D-Ala)-diphospho-undecaprenol => Undecaprenyl-diphospho-N-acetylmuramoyl-(N-acetylglucosamine)-L-alanyl-gamma-D-glutamyl-L-lysyl-D-alanyl-D-alanine. MurAc(oyl-L-Ala-D-gamma-Glu-L-Lys-D-Ala-D-Ala)-diphospho-undecaprenol + UDP-N-acetyl-alpha-D-glucosamine <=> Undecaprenyl-diphospho-N-acetylmuramoyl-(N-acetylglucosamine)-L-alanyl-gamma-D-glutamyl-L-lysyl-D-alanyl-D-alanine + UDP (R05662, EC 2.4.1.227). Catalysed by UDP-N-acetylglucosamine--N-acetylmuramyl-(pentapeptide) pyrophosphoryl-undecaprenol N-acetylglucosamine transferase: Npun_F2411.
  Undecaprenyl-diphospho-N-acetylmuramoyl-(N-acetylglucosamine)-L-alanyl-gamma-D-glutamyl-L-lysyl-D-alanyl-D-alanine => Undecaprenyl-diphospho-N-acetylmuramoyl-(N-acetylglucosamine)-L-alanyl-D-isoglutaminyl-L-lysyl-D-alanyl-D-alanine. ATP + Undecaprenyl-diphospho-N-acetylmuramoyl-(N-acetylglucosamine)-L-alanyl-gamma-D-glutamyl-L-lysyl-D-alanyl-D-alanine + Ammonia <=> ADP + Orthophosphate + Undecaprenyl-diphospho-N-acetylmuramoyl-(N-acetylglucosamine)-L-alanyl-D-isoglutaminyl-L-lysyl-D-alanyl-D-alanine (R05030, EC 6.3.5.13). Catalysed by lipid II isoglutaminyl synthase (glutamine-hydrolysing): Npun_R3558; lipid II isoglutaminyl synthase (glutamine-hydrolysing): Npun_R3559.
  UDP-N-acetylmuramoyl-L-alanyl-D-glutamate => UDP-N-acetylmuramoyl-L-alanyl-gamma-D-glutamyl-meso-2,6-diaminopimelate. ATP + UDP-N-acetylmuramoyl-L-alanyl-D-glutamate + meso-2,6-Diaminoheptanedioate <=> ADP + Orthophosphate + UDP-N-acetylmuramoyl-L-alanyl-gamma-D-glutamyl-meso-2,6-diaminopimelate (R02788, EC 6.3.2.13). Catalysed by UDP-N-acetylmuramoyl-L-alanyl-D-glutamate--2,6-diaminopimelate ligase: Npun_R2486.
  UDP-N-acetylmuramoyl-L-alanyl-gamma-D-glutamyl-meso-2,6-diaminopimelate + D-Alanyl-D-alanine => UDP-N-acetylmuramoyl-L-alanyl-D-glutamyl-6-carboxy-L-lysyl-D-alanyl-D-alanine. ATP + UDP-N-acetylmuramoyl-L-alanyl-gamma-D-glutamyl-meso-2,6-diaminopimelate + D-Alanyl-D-alanine <=> ADP + Orthophosphate + UDP-N-acetylmuramoyl-L-alanyl-D-glutamyl-6-carboxy-L-lysyl-D-alanyl-D-alanine (R04617, EC 6.3.2.10). Catalysed by UDP-N-acetylmuramoyl-tripeptide--D-alanyl-D-alanine ligase: Npun_F4185.
  UDP-N-acetylmuramoyl-L-alanyl-D-glutamyl-6-carboxy-L-lysyl-D-alanyl-D-alanine + di-trans,poly-cis-Undecaprenyl phosphate => Undecaprenyl-diphospho-N-acetylmuramoyl-L-alanyl-D-glutamyl-meso-2,6-diaminopimeloyl-D-alanyl-D-alanine. UDP-N-acetylmuramoyl-L-alanyl-D-glutamyl-6-carboxy-L-lysyl-D-alanyl-D-alanine + di-trans,poly-cis-Undecaprenyl phosphate <=> UMP + Undecaprenyl-diphospho-N-acetylmuramoyl-L-alanyl-D-glutamyl-meso-2,6-diaminopimeloyl-D-alanyl-D-alanine (R05630, EC 2.7.8.13). Catalysed by phospho-N-acetylmuramoyl-pentapeptide-transferase: Npun_F3940.
  Undecaprenyl-diphospho-N-acetylmuramoyl-L-alanyl-D-glutamyl-meso-2,6-diaminopimeloyl-D-alanyl-D-alanine => Undecaprenyl-diphospho-N-acetylmuramoyl-(N-acetylglucosamine)-L-alanyl-D-glutamyl-meso-2,6-diaminopimeloyl-D-alanyl-D-alanine. Undecaprenyl-diphospho-N-acetylmuramoyl-L-alanyl-D-glutamyl-meso-2,6-diaminopimeloyl-D-alanyl-D-alanine + UDP-N-acetyl-alpha-D-glucosamine <=> Undecaprenyl-diphospho-N-acetylmuramoyl-(N-acetylglucosamine)-L-alanyl-D-glutamyl-meso-2,6-diaminopimeloyl-D-alanyl-D-alanine + UDP (R05032, EC 2.4.1.227). Catalysed by UDP-N-acetylglucosamine--N-acetylmuramyl-(pentapeptide) pyrophosphoryl-undecaprenol N-acetylglucosamine transferase: Npun_F2411.
  UDP-N-acetyl-3-(1-carboxyvinyl)-D-glucosamine => UDP-N-acetylmuramate. UDP-N-acetylmuramate + NADP+ <=> UDP-N-acetyl-3-(1-carboxyvinyl)-D-glucosamine + NADPH + H+ (R03192, EC 1.3.1.98). Catalysed by UDP-N-acetylmuramate dehydrogenase: Npun_F0447.
  D-Alanine <=> D-Alanyl-D-alanine. ATP + 2 D-Alanine <=> ADP + Orthophosphate + D-Alanyl-D-alanine (R01150, EC 6.3.2.4). Catalysed by D-alanine-D-alanine ligase: Npun_F5597, Npun_R6628.
  trans,trans-Farnesyl diphosphate => di-trans,poly-cis-Undecaprenyl diphosphate. trans,trans-Farnesyl diphosphate + 8 Isopentenyl diphosphate <=> di-trans,poly-cis-Undecaprenyl diphosphate + 8 Diphosphate (R06447, EC 2.5.1.31). Catalysed by undecaprenyl diphosphate synthase: Npun_F5991, Npun_R1952.
  di-trans,poly-cis-Undecaprenyl diphosphate => di-trans,poly-cis-Undecaprenyl phosphate. di-trans,poly-cis-Undecaprenyl diphosphate + H2O <=> di-trans,poly-cis-Undecaprenyl phosphate + Orthophosphate (R05627, EC 3.6.1.27). Catalysed by undecaprenyl-diphosphatase: Npun_R4507, Npun_R2371.

Other genes on the map:
  Npun_R4647: penicillin-binding protein, 1A family [K05366; EC 2.4.99.28, 3.4.16.4]
  Npun_F3870: penicillin-binding protein, 1A family [K05366; EC 2.4.99.28, 3.4.16.4]
  Npun_R3281: penicillin-binding protein 1C [K05367; EC 2.4.99.28]
  Npun_F4452: penicillin-binding protein, transpeptidase [K05515; EC 3.4.16.4]
  Npun_F4453: penicillin-binding protein, transpeptidase [K05515; EC 3.4.16.4]
  Npun_F0168: penicillin-binding protein, transpeptidase [K03587; EC 3.4.16.4]
  Npun_R1733: D-alanyl-D-alanine carboxypeptidase/D-alanyl-D-alanine-endopeptidase [K07259; EC 3.4.16.4, 3.4.21.-]
  Npun_R4455: peptidase M15B and M15C, D,D-carboxypeptidase VanY/endolysin [K07260; EC 3.4.17.14]
